Organism: Arabidopsis thaliana
Source: MapMan bin assignment (Mercator4 X4, Ensembl Plants 39)

ALA component (10):
- ACA.l (autoinhibited Ca2+/ATPase II)
- ALA2 (aminophospholipid ATPase 2)
- AT1G17500 (ATPase E1-E2 type family protein / haloacid dehalogenase-like hydrolase family protein)
- AT1G26130 (ATPase E1-E2 type family protein / haloacid dehalogenase-like hydrolase family protein)
- AT1G54280 (ATPase E1-E2 type family protein / haloacid dehalogenase-like hydrolase family protein)
- AT1G68710 (ATPase E1-E2 type family protein / haloacid dehalogenase-like hydrolase family protein)
- AT1G72700 (ATPase E1-E2 type family protein / haloacid dehalogenase-like hydrolase family protein)
- AT3G13900 (ATPase E1-E2 type family protein / haloacid dehalogenase-like hydrolase family protein)
- AT3G25610 (ATPase E1-E2 type family protein / haloacid dehalogenase-like hydrolase family protein)
- AT3G27870 (ATPase E1-E2 type family protein / haloacid dehalogenase-like hydrolase family protein)

ALIS regulatory component (4):
ALIS1, AT1G16360, AT5G46150, ALIS5

MapMan bin: Solute transport > primary active transport > P-type ATPase superfamily > P4 family > phospholipid flippase complex
Identifier: 24.1.2.4.1
Parent bin: Solute transport > primary active transport > P-type ATPase superfamily > P4 family
Child terms with annotated genes: Solute transport > primary active transport > P-type ATPase superfamily > P4 family > phospholipid flippase complex > ALA P4-type ATPase component (10); Solute transport > primary active transport > P-type ATPase superfamily > P4 family > phospholipid flippase complex > ALIS regulatory component (4)
